# Pentose and glucuronate interconversions - Altererythrobacter sp. B11
KEGG pathway alb00040
Organism: Altererythrobacter sp. B11 (Prokaryotes > Bacteria > Alphaproteobacteria > Altererythrobacter)
The steps and any description are KEGG's general ones. This genome's genes are matched to them by orthology.
Class: Metabolism > Carbohydrate metabolism

Reactions
* UDP-glucose <=> UDP-glucuronate. UDP-glucose + H2O + 2 NAD+ <=> UDP-glucuronate + 2 NADH + 2 H+ (R00286, EC 1.1.1.22). Catalysed by UDPglucose 6-dehydrogenase: AEB_P0069.
* D-Glucose 1-phosphate => UDP-glucose. UTP + D-Glucose 1-phosphate <=> Diphosphate + UDP-glucose (R00289, EC 2.7.7.9). Catalysed by UTP--glucose-1-phosphate uridylyltransferase: AEB_P0353.
* D-Ribulose 5-phosphate <=> D-Xylulose 5-phosphate (R01529, EC 5.1.3.1). Catalysed by ribulose-phosphate 3-epimerase: AEB_P0387.
